Polypeptide chain elongation in Aliikangiella coralliicola

Class: Protein biosynthesis. Proteins placed by automatic annotation (unreviewed entries).

Other members. Genes: efp (FLL46_14290, A0A545UBY1)
